Organism: Paenibacillus baekrokdamisoli. Proteins placed by automatic annotation (unreviewed entries).

Sub-pathway: thiamine phosphate from 4-amino-2-methyl-5-diphosphomethylpyrimidine and 4-methyl-5-(2-phosphoethyl)-thiazole
Step 1 of 1: thiamine phosphate synthase (EC 2.5.1.3). Genes: thiE (Back11_63430, A0A3G9JLE7)
  4-methyl-5-(2-phosphooxyethyl)-thiazole + 4-amino-2-methyl-5-(diphosphooxymethyl)pyrimidine + H(+) = thiamine phosphate + diphosphate [RHEA:22328]
  2-(2-carboxy-4-methylthiazol-5-yl)ethyl phosphate + 4-amino-2-methyl-5-(diphosphooxymethyl)pyrimidine + 2 H(+) = thiamine phosphate + CO2 + diphosphate [RHEA:47848]
  2-[(2R,5Z)-2-carboxy-4-methylthiazol-5(2H)-ylidene]ethyl phosphate + 4-amino-2-methyl-5-(diphosphooxymethyl)pyrimidine + 2 H(+) = thiamine phosphate + CO2 + diphosphate [RHEA:47844]

Sub-pathway: thiamine diphosphate from thiamine phosphate
Step 1 of 1: thiamine-phosphate kinase (EC 2.7.4.16). Genes: thiL (Back11_58680, A0A3G9JHS3)
  thiamine phosphate + ATP = thiamine diphosphate + ADP [RHEA:15913]

Not placed at a step:
Member: glycine oxidase (EC 1.4.3.19). Genes: thiO (Back11_63450, A0A3G9J1E2)
  glycine + O2 + H2O = glyoxylate + H2O2 + NH4(+) [RHEA:11532]
Member: tRNA uracil 4-sulfurtransferase (EC 2.8.1.4). Genes: thiI (Back11_26000, A0A3G9IYN2)
  [ThiI sulfur-carrier protein]-S-sulfanyl-L-cysteine + a uridine in tRNA + 2 reduced [2Fe-2S]-[ferredoxin] + ATP + H(+) = [ThiI sulfur-carrier protein]-L-cysteine + a 4-thiouridine in tRNA + 2 oxidized [2Fe-2S]-[ferredoxin] + AMP + diphosphate [RHEA:24176]
  [ThiS sulfur-carrier protein]-C-terminal Gly-Gly-AMP + S-sulfanyl-L-cysteinyl-[cysteine desulfurase] + AH2 = [ThiS sulfur-carrier protein]-C-terminal-Gly-aminoethanethioate + L-cysteinyl-[cysteine desulfurase] + A + AMP + 2 H(+) [RHEA:43340]
Member: phosphomethylpyrimidine synthase (EC 4.1.99.17). Genes: thiC (Back11_63410, A0A3G9J2L5)
  5-amino-1-(5-phospho-beta-D-ribosyl)imidazole + S-adenosyl-L-methionine = 4-amino-2-methyl-5-(phosphooxymethyl)pyrimidine + CO + 5'-deoxyadenosine + formate + L-methionine + 3 H(+) [RHEA:24840]
Member: thiazole synthase (EC 2.8.1.10). Genes: thiG (Back11_63440, A0A3G9JPK8)
  [ThiS sulfur-carrier protein]-C-terminal-Gly-aminoethanethioate + 2-iminoacetate + 1-deoxy-D-xylulose 5-phosphate = [ThiS sulfur-carrier protein]-C-terminal Gly-Gly + 2-[(2R,5Z)-2-carboxy-4-methylthiazol-5(2H)-ylidene]ethyl phosphate + 2 H2O + H(+) [RHEA:26297]

Pathway: thiamine diphosphate biosynthesis (cofactor biosynthesis) in Paenibacillus baekrokdamisoli.
